MapMan bin: RNA processing > pre-mRNA splicing > U2-type-intron-specific major spliceosome > U2 small nuclear ribonucleoprotein particle (snRNP) > pre-mRNA splicing factor (SPF31)
Species: Brassica rapa
Database: MapMan bin assignment (PLAZA 5.0)
Identifier: 16.2.1.2.7
Parent bin: RNA processing > pre-mRNA splicing > U2-type-intron-specific major spliceosome > U2 small nuclear ribonucleoprotein particle (snRNP)

Genes assigned to this bin (3):
- BraA02t05635Z
- BraA03t10371Z
- BraA10t43948Z
